One subsystem of 2763659.3 (emmamglass/ProbioticsAndWomensHealth), a genome-scale metabolic model of Fumia xinanensis: 12 reactions and 10 genes.
The model file names no subsystems; reactions are grouped by the subsystem or pathway that their identifiers have in BiGG, VMH, KEGG or MetaCyc, so a group may be only a fragment of its pathway.
The model names genes by KEGG entries, such as hyg:AUC43_05450. These are probably homologs, not this organism's own genes.

reaction | equation | compartment | EC | gene rule | PMID
PYRIDOXINE-4-DEHYDROGENASE-RXN | Pyridoxol + NADP ⇌ Pyridoxal + NADPH + H+ | cytosol | 1.1.1.65 | hyg:AUC43_05450 or spik:EXU85_33150 or bur:Bcep18194_B1236 | -
Rxnbwi-11.D | ATP + Pyridoxal ⇌ ADP + Pyridoxal phosphate + H+ | cytosol | 2.7.1.35 | rus:RBI_I00550 or cst:CLOST_2409 | -
O-Phospho-4-hydroxy-L-threonine phospho-lyase (adding water) | 4-(Phosphonooxy)-threonine + H2O → 4-Hydroxy-L-threonine + Phosphate | cytosol | 4.2.3.1 | ral:Rumal_3748 | -
Pyridoxine:oxygen oxidoreductase (deaminating) | O2 + Pyridoxol → H2O2 + Pyridoxal | cytosol | 1.1.3.12, 1.4.3.5 | vai:BU251_05460 or elm:ELI_2115 | -
Pyridoxamine:oxygen oxidoreductase (deaminating) | PM + H2O + O2 → NH3 + H2O2 + Pyridoxal | cytosol | 1.4.3.5 | vai:BU251_05460 or elm:ELI_2115 | -
O-Phospho-4-hydroxy-L-threonine:2-oxoglutarate aminotransferase | 4-(Phosphonooxy)-threonine + 2-Oxoglutarate ⇌ 2-Oxo-3-hydroxy-4-phosphobutanoate + L-Glutamate | cytosol | 2.6.1.52 | ccel:CCDG5_1375 | -
NAD-dependent threonine 4-phosphate dehydrogenase | NAD + 4-(Phosphonooxy)-threonine ⇌ 2-Amino-3-oxo-4-phosphonooxybutyrate + NADH + H+ | cytosol | 1.1.1.262 | rhj:HZY79_12550 | -
rxn05116 | H+ + 2-Amino-3-oxo-4-phosphonooxybutyrate → 3-Amino-2-oxopropyl phosphate + CO2 | cytosol | - | rhj:HZY79_12550 | -
2.7.1.35 (Plastidal) | ATP + Pyridoxol ⇌ ADP + H+ + Pyridoxine phosphate | cytosol | 2.7.1.-, 2.7.1.35 | rus:RBI_I00550 or cst:CLOST_2409 | -
1.4.3.5 (Plastidal) | Pyridoxine phosphate + O2 → Pyridoxal phosphate + H2O2 | cytosol | 1.4.3.5 | vai:BU251_05460 or elm:ELI_2115 | -
2.7.1.35 (Plastidal) | ATP + PM ⇌ ADP + H+ + Pyridoxamine phosphate | cytosol | 2.7.1.35 | rus:RBI_I00550 or cst:CLOST_2409 | -
1.4.3.5 (Plastidal) | Pyridoxamine phosphate + H2O + O2 → NH3 + Pyridoxal phosphate + H2O2 | cytosol | 1.4.3.5 | vai:BU251_05460 or elm:ELI_2115 | -

Genes: hyg:AUC43_05450, spik:EXU85_33150, bur:Bcep18194_B1236, ral:Rumal_3748, vai:BU251_05460, elm:ELI_2115, ccel:CCDG5_1375, rhj:HZY79_12550, rus:RBI_I00550, cst:CLOST_2409

Subsystem: Vitamin B6 metabolism